Organism: Marinobacter antarcticus. Proteins placed by automatic annotation (unreviewed entries).

Sub-pathway: 1,4-dihydroxy-2-naphthoate from chorismate
Step 6 of 7: 1,4-dihydroxy-2-naphthoyl-CoA synthase (EC 4.1.3.36). Genes: menB (SAMN05216369_2725, A0A1M6UBM2)
  2-succinylbenzoyl-CoA + H(+) = 1,4-dihydroxy-2-naphthoyl-CoA + H2O [RHEA:26562]

Pathway: 1,4-dihydroxy-2-naphthoate biosynthesis (quinol/quinone metabolism) in Marinobacter antarcticus.
